Organism: Lotus japonicus
Source: MapMan bin assignment (MapMan store resource 543)

Genes assigned to this bin (1):
- lotjagi2g1v0246300

MapMan bin: Coenzyme metabolism > NAD/NADP biosynthesis > de-novo pathway > aspartate oxidase
Identifier: 7.9.1.1
Parent bin: Coenzyme metabolism > NAD/NADP biosynthesis > de-novo pathway
